Organism: Pseudotsuga menziesii
Source: PlantRegMap
Method: promoter scan with the factor's binding motif, no further support

Genes with the motif in their promoter (921):
PSME_00042353 PSME_00023450 PSME_00016136 PSME_00034251 PSME_00035699 PSME_00027942 PSME_00034467 PSME_00026340 PSME_00002345 PSME_00045241 PSME_00026330 PSME_00026291 PSME_00018074 PSME_00017737 PSME_00008920 PSME_00054189 PSME_00004755 PSME_00052074 PSME_00053615 PSME_00054153 PSME_00053706 PSME_00004879 PSME_00049587 PSME_00017101 PSME_00034853
PSME_00056311 PSME_00026840 PSME_00031769 PSME_00005307 PSME_00021828 PSME_00037767 PSME_00043911 PSME_00034396 PSME_00032217 PSME_00014464 PSME_00032225 PSME_00037845 PSME_00009813 PSME_00001758 PSME_00047145 PSME_00049742 PSME_00028564 PSME_00033865 PSME_00008940 PSME_00030617 PSME_00006725 PSME_00049162 PSME_00009894 PSME_00030902 PSME_00005236
PSME_00029237 PSME_00028091 PSME_00016634 PSME_00026670 PSME_00033009 PSME_00028953 PSME_00028908 PSME_00019169 PSME_00055054 PSME_00027145 PSME_00049619 PSME_00006820 PSME_00031576 PSME_00026657 PSME_00000957 PSME_00029965 PSME_00037345 PSME_00025501 PSME_00044903 PSME_00016800 PSME_00025667 PSME_00054090 PSME_00041464 PSME_00056532 PSME_00015004
PSME_00017126 PSME_00025632 PSME_00054510 PSME_00036797 PSME_00055986 PSME_00004756 PSME_00000226 PSME_00039938 PSME_00026194 PSME_00052976 PSME_00039451 PSME_00002038 PSME_00012908 PSME_00005842 PSME_00033804 PSME_00034309 PSME_00043565 PSME_00021897 PSME_00053676 PSME_00040160 PSME_00046303 PSME_00025419 PSME_00022491 PSME_00052403 PSME_00032200
PSME_00032666 PSME_00053468 PSME_00026091 PSME_00032247 PSME_00049008 PSME_00054055 PSME_00004725 PSME_00037968 PSME_00004059 PSME_00019832 PSME_00027893 PSME_00043493 PSME_00009531 PSME_00046018 PSME_00044995 PSME_00031459 PSME_00029013 PSME_00013304 PSME_00008127 PSME_00046398 PSME_00042456 PSME_00030572 PSME_00033428 PSME_00007023 PSME_00019886
PSME_00038309 PSME_00014531 PSME_00027981 PSME_00051121 PSME_00027089 PSME_00002682 PSME_00043273 PSME_00044797 PSME_00044364 PSME_00038002 PSME_00050947 PSME_00012141 PSME_00051558 PSME_00001229 PSME_00023734 PSME_00025247 PSME_00050877 PSME_00016602 PSME_00046187 PSME_00029113 PSME_00045446 PSME_00050377 PSME_00054967 PSME_00016110 PSME_00034379
PSME_00057193 PSME_00031417 PSME_00012283 PSME_00012973 PSME_00009098 PSME_00055729 PSME_00008398 PSME_00016866 PSME_00016489 PSME_00014409 PSME_00018284 PSME_00037974 PSME_00039834 PSME_00018109 PSME_00051176 PSME_00042474 PSME_00012940 PSME_00023671 PSME_00021663 PSME_00016291 PSME_00028805 PSME_00020828 PSME_00039891 PSME_00050497 PSME_00045167
PSME_00007170 PSME_00030049 PSME_00005343 PSME_00022698 PSME_00053481 PSME_00022471 PSME_00023599 PSME_00020761 PSME_00053387 PSME_00006726 PSME_00017525 PSME_00023326 PSME_00022646 PSME_00041937 PSME_00045710 PSME_00015513 PSME_00044937 PSME_00027731 PSME_00020905 PSME_00044732 PSME_00040369 PSME_00030474 PSME_00045711 PSME_00019952 PSME_00021457
PSME_00001593 PSME_00006767 PSME_00002089 PSME_00038522 PSME_00038938 PSME_00054932 PSME_00051608 PSME_00017828 PSME_00037649 PSME_00037137 PSME_00025317 PSME_00008935 PSME_00051189 PSME_00023201 PSME_00047631 PSME_00046163 PSME_00011833 PSME_00053374 PSME_00039380 PSME_00054289 PSME_00019353 PSME_00006219 PSME_00005176 PSME_00007800 PSME_00053668
PSME_00047116 PSME_00020470 PSME_00022392 PSME_00006054 PSME_00052579 PSME_00002524 PSME_00024967 PSME_00034617 PSME_00038937 PSME_00052455 PSME_00042256 PSME_00032747 PSME_00053284 PSME_00014454 PSME_00012675 PSME_00013539 PSME_00022195 PSME_00052695 PSME_00027066 PSME_00025741 PSME_00034273 PSME_00022286 PSME_00008446 PSME_00000582 PSME_00037929
PSME_00045252 PSME_00023379 PSME_00000421 PSME_00009728 PSME_00020393 PSME_00023197 PSME_00043367 PSME_00019482 PSME_00006178 PSME_00047809 PSME_00037387 PSME_00046925 PSME_00049020 PSME_00006830 PSME_00009840 PSME_00021739 PSME_00034297 PSME_00025334 PSME_00034619 PSME_00039728 PSME_00053800 PSME_00016288 PSME_00020788 PSME_00028837 PSME_00003397
PSME_00045976 PSME_00014863 PSME_00030490 PSME_00023994 PSME_00024496 PSME_00017981 PSME_00019826 PSME_00002054 PSME_00001055 PSME_00008973 PSME_00044432 PSME_00026562 PSME_00026837 PSME_00016382 PSME_00047986 PSME_00018643 PSME_00047709 PSME_00012256 PSME_00044798 PSME_00005592 PSME_00049861 PSME_00022507 PSME_00022313 PSME_00022560 PSME_00017417
PSME_00037650 PSME_00006972 PSME_00037543 PSME_00049706 PSME_00024380 PSME_00048425 PSME_00008021 PSME_00043938 PSME_00030994 PSME_00047562 PSME_00014667 PSME_00047775 PSME_00043649 PSME_00000986 PSME_00029523 PSME_00004533 PSME_00034811 PSME_00009267 PSME_00045176 PSME_00026025 PSME_00024573 PSME_00038775 PSME_00013077 PSME_00053068 PSME_00053539
PSME_00037692 PSME_00000371 PSME_00019009 PSME_00008708 PSME_00031847 PSME_00029921 PSME_00002802 PSME_00014578 PSME_00021406 PSME_00030586 PSME_00024444 PSME_00045676 PSME_00033378 PSME_00008065 PSME_00034700 PSME_00019464 PSME_00037730 PSME_00027885 PSME_00005694 PSME_00018135 PSME_00001317 PSME_00038372 PSME_00011962 PSME_00011249 PSME_00001321
PSME_00032636 PSME_00036347 PSME_00015658 PSME_00047322 PSME_00034424 PSME_00054328 PSME_00044905 PSME_00005098 PSME_00034531 PSME_00050078 PSME_00030585 PSME_00023198 PSME_00048606 PSME_00004158 PSME_00007368 PSME_00039947 PSME_00012717 PSME_00005642 PSME_00035296 PSME_00005267 PSME_00015403 PSME_00010907 PSME_00050510 PSME_00019297 PSME_00016601
PSME_00021376 PSME_00045322 PSME_00026125 PSME_00048646 PSME_00007873 PSME_00032626 PSME_00000051 PSME_00047375 PSME_00013207 PSME_00048855 PSME_00020305 PSME_00010055 PSME_00052987 PSME_00004112 PSME_00029162 PSME_00054188 PSME_00049534 PSME_00018639 PSME_00004273 PSME_00047101 PSME_00037028 PSME_00034940 PSME_00024454 PSME_00000431 PSME_00025645
PSME_00017095 PSME_00009383 PSME_00026001 PSME_00014126 PSME_00055044 PSME_00053850 PSME_00050438 PSME_00033954 PSME_00032012 PSME_00034055 PSME_00007483 PSME_00031831 PSME_00052269 PSME_00040200 PSME_00010213 PSME_00011588 PSME_00014041 PSME_00054457 PSME_00047919 PSME_00006579 PSME_00042134 PSME_00024151 PSME_00039273 PSME_00013284 PSME_00020831
PSME_00031727 PSME_00032661 PSME_00014981 PSME_00028907 PSME_00019804 PSME_00012126 PSME_00047644 PSME_00044898 PSME_00029156 PSME_00016491 PSME_00002477 PSME_00018679 PSME_00055218 PSME_00004001 PSME_00009872 PSME_00014765 PSME_00021961 PSME_00049358 PSME_00030440 PSME_00039977 PSME_00018173 PSME_00051858 PSME_00013907 PSME_00055075 PSME_00034972
PSME_00050061 PSME_00001803 PSME_00045356 PSME_00048044 PSME_00013905 PSME_00022608 PSME_00026981 PSME_00047704 PSME_00001107 PSME_00043315 PSME_00052516 PSME_00053911 PSME_00055462 PSME_00019159 PSME_00016488 PSME_00011965 PSME_00013385 PSME_00051460 PSME_00051580 PSME_00024960 PSME_00027717 PSME_00051399 PSME_00049481 PSME_00011174 PSME_00014063
PSME_00005303 PSME_00019698 PSME_00002798 PSME_00035083 PSME_00001036 PSME_00040484 PSME_00028041 PSME_00022768 PSME_00046744 PSME_00009689 PSME_00036040 PSME_00020175 PSME_00024929 PSME_00053922 PSME_00020071 PSME_00021178 PSME_00042001 PSME_00014527 PSME_00012016 PSME_00053158 PSME_00009217 PSME_00003685 PSME_00054347 PSME_00055788 PSME_00010864
PSME_00047128 PSME_00003005 PSME_00000930 PSME_00048502 PSME_00005480 PSME_00013081 PSME_00031578 PSME_00034076 PSME_00051002 PSME_00041841 PSME_00007770 PSME_00051906 PSME_00014641 PSME_00012237 PSME_00032319 PSME_00030584 PSME_00050055 PSME_00002594 PSME_00035214 PSME_00026813 PSME_00051775 PSME_00024937 PSME_00010824 PSME_00037635 PSME_00056584
PSME_00050757 PSME_00052659 PSME_00054731 PSME_00032985 PSME_00042502 PSME_00041716 PSME_00027243 PSME_00036058 PSME_00049840 PSME_00005888 PSME_00015782 PSME_00012824 PSME_00055904 PSME_00024458 PSME_00051893 PSME_00005965 PSME_00015382 PSME_00013927 PSME_00021558 PSME_00039234 PSME_00013904 PSME_00055686 PSME_00005967 PSME_00040760 PSME_00023697
PSME_00037996 PSME_00031978 PSME_00013135 PSME_00005232 PSME_00038816 PSME_00028036 PSME_00042918 PSME_00016166 PSME_00043525 PSME_00010831 PSME_00039190 PSME_00015833 PSME_00033468 PSME_00042129 PSME_00024881 PSME_00026179 PSME_00035844 PSME_00021210 PSME_00018967 PSME_00051332 PSME_00015404 PSME_00053192 PSME_00054212 PSME_00034517 PSME_00006537
PSME_00037592 PSME_00052910 PSME_00056093 PSME_00026474 PSME_00009615 PSME_00044758 PSME_00008509 PSME_00026099 PSME_00000358 PSME_00040332 PSME_00054195 PSME_00011166 PSME_00015213 PSME_00014567 PSME_00027366 PSME_00028368 PSME_00005431 PSME_00036916 PSME_00038778 PSME_00017188 PSME_00025484 PSME_00013934 PSME_00049699 PSME_00002726 PSME_00032317
PSME_00046008 PSME_00016099 PSME_00033149 PSME_00041466 PSME_00053311 PSME_00047185 PSME_00000853 PSME_00005801 PSME_00013476 PSME_00051611 PSME_00036277 PSME_00023260 PSME_00054572 PSME_00039795 PSME_00026911 PSME_00014123 PSME_00041748 PSME_00033338 PSME_00012664 PSME_00029753 PSME_00048334 PSME_00017918 PSME_00024491 PSME_00035878 PSME_00038060
PSME_00052785 PSME_00002313 PSME_00044653 PSME_00048981 PSME_00023289 PSME_00003622 PSME_00019240 PSME_00025753 PSME_00036319 PSME_00035115 PSME_00036953 PSME_00026563 PSME_00035324 PSME_00022889 PSME_00045287 PSME_00056401 PSME_00026260 PSME_00039932 PSME_00040256 PSME_00031932 PSME_00043574 PSME_00011533 PSME_00019578 PSME_00053953 PSME_00020398
PSME_00018238 PSME_00023199 PSME_00017720 PSME_00049414 PSME_00045810 PSME_00022050 PSME_00044746 PSME_00005837 PSME_00030209 PSME_00022188 PSME_00029709 PSME_00051081 PSME_00043949 PSME_00005639 PSME_00048175 PSME_00036133 PSME_00032573 PSME_00027402 PSME_00005359 PSME_00036932 PSME_00002367 PSME_00013318 PSME_00053672 PSME_00056686 PSME_00029700
PSME_00010843 PSME_00032293 PSME_00055802 PSME_00040289 PSME_00001203 PSME_00038623 PSME_00048481 PSME_00049538 PSME_00057242 PSME_00020762 PSME_00029726 PSME_00022245 PSME_00032154 PSME_00019438 PSME_00055890 PSME_00000636 PSME_00027186 PSME_00043650 PSME_00043289 PSME_00006332 PSME_00040887 PSME_00045766 PSME_00055961 PSME_00019491 PSME_00043763
PSME_00037371 PSME_00011307 PSME_00012997 PSME_00056978 PSME_00031046 PSME_00036032 PSME_00026715 PSME_00001073 PSME_00032895 PSME_00020330 PSME_00021322 PSME_00005450 PSME_00037574 PSME_00027941 PSME_00049294 PSME_00056069 PSME_00016852 PSME_00000685 PSME_00051948 PSME_00051308 PSME_00043710 PSME_00026720 PSME_00007285 PSME_00003776 PSME_00007903
PSME_00002990 PSME_00018447 PSME_00011885 PSME_00029911 PSME_00011364 PSME_00021340 PSME_00031163 PSME_00009663 PSME_00018459 PSME_00019856 PSME_00047659 PSME_00001299 PSME_00007993 PSME_00013945 PSME_00020880 PSME_00018240 PSME_00024220 PSME_00021417 PSME_00033532 PSME_00034646 PSME_00023017 PSME_00045054 PSME_00057083 PSME_00010956 PSME_00031343
PSME_00029221 PSME_00010528 PSME_00053995 PSME_00013600 PSME_00012799 PSME_00042542 PSME_00035384 PSME_00041054 PSME_00038232 PSME_00054515 PSME_00045701 PSME_00056129 PSME_00041655 PSME_00040604 PSME_00040856 PSME_00049253 PSME_00007790 PSME_00033385 PSME_00030075 PSME_00012383 PSME_00009799 PSME_00033207 PSME_00042793 PSME_00020416 PSME_00037535
PSME_00027254 PSME_00053050 PSME_00045632 PSME_00049774 PSME_00008862 PSME_00051564 PSME_00012709 PSME_00027236 PSME_00010355 PSME_00045219 PSME_00035157 PSME_00019172 PSME_00051813 PSME_00052757 PSME_00039797 PSME_00006974 PSME_00002552 PSME_00013875 PSME_00013954 PSME_00041471 PSME_00015720 PSME_00044389 PSME_00044587 PSME_00011589 PSME_00053747
PSME_00012433 PSME_00040986 PSME_00009304 PSME_00029234 PSME_00039391 PSME_00011437 PSME_00052964 PSME_00046376 PSME_00000157 PSME_00027133 PSME_00004919 PSME_00043156 PSME_00050824 PSME_00053191 PSME_00034947 PSME_00017250 PSME_00004245 PSME_00052506 PSME_00019315 PSME_00034118 PSME_00004051 PSME_00001234 PSME_00045447 PSME_00011583 PSME_00037382
PSME_00026266 PSME_00034785 PSME_00009644 PSME_00045783 PSME_00054709 PSME_00054105 PSME_00052515 PSME_00055769 PSME_00033632 PSME_00002816 PSME_00036403 PSME_00020589 PSME_00032660 PSME_00008296 PSME_00028941 PSME_00023677 PSME_00045122 PSME_00016958 PSME_00021565 PSME_00022992 PSME_00001351 PSME_00009468 PSME_00000228 PSME_00030531 PSME_00002051
PSME_00055397 PSME_00049004 PSME_00004210 PSME_00035650 PSME_00048379 PSME_00055141 PSME_00006062 PSME_00017550 PSME_00022672 PSME_00046350 PSME_00029462 PSME_00025894 PSME_00012437 PSME_00030979 PSME_00046505 PSME_00001846 PSME_00023383 PSME_00036959 PSME_00043759 PSME_00024067 PSME_00039465 PSME_00009972 PSME_00037248 PSME_00001853 PSME_00037923
PSME_00011012 PSME_00055038 PSME_00013305 PSME_00046388 PSME_00056711 PSME_00023699 PSME_00023276 PSME_00031960 PSME_00017690 PSME_00006302 PSME_00019104 PSME_00031106 PSME_00001245 PSME_00029229 PSME_00017511 PSME_00038641 PSME_00011242 PSME_00038006 PSME_00010184 PSME_00053727 PSME_00045709 PSME_00023565 PSME_00019386 PSME_00026771 PSME_00040382
PSME_00026024 PSME_00041039 PSME_00008727 PSME_00029327 PSME_00014626 PSME_00000587 PSME_00042253 PSME_00001837 PSME_00007604 PSME_00015381 PSME_00040304 PSME_00042943 PSME_00050406 PSME_00006331 PSME_00054461 PSME_00017639 PSME_00053829 PSME_00010574 PSME_00038407 PSME_00026126 PSME_00027284

Regulon: PSME_00054542 targets
